A KEGG organism pathway
Organism: Thunnus thynnus (Atlantic bluefin tuna) (Eukaryotes > Animals > Fishes > other Teleostei)
The steps and any description are KEGG's general ones. This genome's genes are matched to them by orthology.

Reaction sequence 1
1. L-Ornithine <=> L-Glutamate 5-semialdehyde. L-Ornithine + 2-Oxoglutarate <=> L-Glutamate 5-semialdehyde + L-Glutamate (R00667, EC 2.6.1.13). Catalysed by ornithine--oxo-acid transaminase: oat (137172123).
2. L-Glutamate 5-semialdehyde <=> (S)-1-Pyrroline-5-carboxylate. L-Glutamate 5-semialdehyde <=> (S)-1-Pyrroline-5-carboxylate + H2O (R03314). Non-enzymatic.
3. (S)-1-Pyrroline-5-carboxylate <=> L-Proline. L-Proline + NAD+ <=> (S)-1-Pyrroline-5-carboxylate + NADH + H+ (R01248, EC 1.5.1.2). Catalysed by pyrroline-5-carboxylate reductase: pycr1b (137177457), pycr3 (137187364), pycr1a (137201371). Alternatively: L-Proline + NADP+ <=> (S)-1-Pyrroline-5-carboxylate + NADPH + H+ (R01251, EC 1.5.1.2). Catalysed by pyrroline-5-carboxylate reductase: pycr1b, pycr3, pycr1a.
4. L-Proline => (S)-1-Pyrroline-5-carboxylate. L-Proline + Quinone <=> (S)-1-Pyrroline-5-carboxylate + Hydroquinone (R01253, EC 1.5.5.2). Catalysed by proline dehydrogenase: prodhb (137167846), prodha (137171242).

Reaction sequence 2
1. L-Arginine <=> Guanidinoacetate. L-Arginine + Glycine <=> L-Ornithine + Guanidinoacetate (R00565, EC 2.1.4.1). Catalysed by glycine amidinotransferase: gatm (137179960).
2. Guanidinoacetate => Creatine. S-Adenosyl-L-methionine + Guanidinoacetate <=> S-Adenosyl-L-homocysteine + Creatine (R01883, EC 2.1.1.2). Catalysed by guanidinoacetate N-methyltransferase: gamt (137187602).
3. Creatine => Phosphocreatine. ATP + Creatine <=> ADP + Phosphocreatine (R01881, EC 2.7.3.2). Catalysed by creatine kinase: 137169523, ckmt2a (137170454), ckmt1 (137183423), 137199471, ckba (137199546).
4. Phosphocreatine => Creatinine. Phosphocreatine <=> Creatinine + Orthophosphate (R07420). Non-enzymatic.

Reaction sequence 3
1. L-Glutamate => L-Glutamyl 5-phosphate. ATP + L-Glutamate <=> ADP + L-Glutamyl 5-phosphate (R00239, EC 2.7.2.11). Catalysed by delta-1-pyrroline-5-carboxylate synthetase: aldh18a1 (137172118), 137196771.
2. L-Glutamyl 5-phosphate => L-Glutamate 5-semialdehyde. L-Glutamate 5-semialdehyde + Orthophosphate + NADP+ <=> L-Glutamyl 5-phosphate + NADPH + H+ (R03313, EC 1.2.1.41). Catalysed by delta-1-pyrroline-5-carboxylate synthetase: aldh18a1, 137196771.
3. L-Glutamate 5-semialdehyde <=> (S)-1-Pyrroline-5-carboxylate. L-Glutamate 5-semialdehyde <=> (S)-1-Pyrroline-5-carboxylate + H2O (R03314). Non-enzymatic.
4. (S)-1-Pyrroline-5-carboxylate <=> L-Proline. Reaction R01251 (pycr1b, pycr3, pycr1a), as in step 3 of reaction sequence 1.

Reaction sequence 4
1. L-Arginine => L-Ornithine. L-Arginine + H2O <=> L-Ornithine + Urea (R00551, EC 3.5.3.1). Catalysed by arginase: arg1 (137172732), arg2 (137199244).
2. L-Ornithine => Putrescine. L-Ornithine <=> Putrescine + CO2 (R00670, EC 4.1.1.17). Catalysed by ornithine decarboxylase: 137199525.

Reaction sequence 5 (genes listed for only part of it)
1. L-Arginine => Agmatine. Reaction R00566. No gene is listed for this step.
2. Agmatine => Putrescine. Reaction R01157. No gene is listed for this step.
3. New starting compound: S-Adenosyl-L-methionine => S-Adenosylmethioninamine. S-Adenosyl-L-methionine + H+ <=> S-Adenosylmethioninamine + CO2 (R00178, EC 4.1.1.50). Catalysed by S-adenosylmethionine decarboxylase: amd1 (137169182).
4. S-Adenosylmethioninamine + Putrescine => Spermidine. S-Adenosylmethioninamine + Putrescine <=> 5'-Methylthioadenosine + Spermidine (R01920, EC 2.5.1.16). Catalysed by spermidine synthase: srm (137184346).

Reaction sequence 6 (genes listed for only part of it)
1. Putrescine => N-Acetylputrescine. Reaction R01156. No gene is listed for this step.
2. N-Acetylputrescine => N4-Acetylaminobutanal. N-Acetylputrescine + H2O + Oxygen <=> N4-Acetylaminobutanal + Ammonia + Hydrogen peroxide (R04025, EC 1.4.3.4). Catalysed by monoamine oxidase: si:ch211-127i16.2 (137171142), maoa (137192991).
3. N4-Acetylaminobutanal => 4-Acetamidobutanoate. N4-Acetylaminobutanal + NAD+ + H2O <=> 4-Acetamidobutanoate + NADH + H+ (R05050, EC 1.2.1.3). Catalysed by aldehyde dehydrogenase (NAD+): aldh16a1 (137168488), 137185612, 137185613, 137192016, aldh3a2b (137195772); aldehyde dehydrogenase family 9 member A1: aldh9a1a.1 (137188307), aldh9a1b (137193847); aldehyde dehydrogenase family 7 member A1: aldh7a1 (137187736).
4. 4-Acetamidobutanoate => 4-Aminobutanoate. Reaction R01987. No gene is listed for this step.

Further reactions
  L-Arginine => N(omega)-Hydroxyarginine. L-Arginine + Oxygen + NADPH + H+ <=> N(omega)-Hydroxyarginine + NADP+ + H2O (R00558, EC 1.14.13.39). Catalysed by nitric-oxide synthase, brain: nos1 (137167984).
  N(omega)-Hydroxyarginine => Nitric oxide. NADPH + 2 N(omega)-Hydroxyarginine + 2 Oxygen + H+ <=> NADP+ + 2 Nitric oxide + 2 L-Citrulline + 2 H2O (R00111, EC 1.14.13.39). Catalysed by nitric-oxide synthase, brain: nos1.
  4-Guanidinobutanoate <=> 4-Aminobutanoate. 4-Guanidinobutanoate + H2O <=> 4-Aminobutanoate + Urea (R01990, EC 3.5.3.7). Catalysed by taurocyamine/4-guanidinobutanoate/3-guanidinopropanoate hydrolase: agmat (137184965).
  4-Aminobutanoate => 4-Guanidinobutanoate. L-Arginine + 4-Aminobutanoate <=> L-Ornithine + 4-Guanidinobutanoate (R01989, EC 2.1.4.1). Catalysed by glycine amidinotransferase: gatm.
  4-Aminobutanoate => Homocarnosine. Homocarnosine + H2O <=> 4-Aminobutanoate + L-Histidine (R01992, EC 3.4.13.18). Catalysed by cytosolic nonspecific dipeptidase: cndp2 (137198860).
  Putrescine => 4-Aminobutyraldehyde. Putrescine + Oxygen + H2O <=> 4-Aminobutyraldehyde + Ammonia + Hydrogen peroxide (R01151, EC 1.4.3.22). Catalysed by diamine oxidase: aoc1 (137172866).
  4-Aminobutyraldehyde => 4-Aminobutanoate. 4-Aminobutyraldehyde + NADP+ + H2O <=> 4-Aminobutanoate + NADPH + H+ (R01986, EC 1.2.1.3). Catalysed by aldehyde dehydrogenase (NAD+): aldh16a1, 137185612, 137185613, 137192016, aldh3a2b; aldehyde dehydrogenase family 9 member A1: aldh9a1a.1, aldh9a1b; aldehyde dehydrogenase family 7 member A1: aldh7a1.
  4-Aminobutyraldehyde => 4-Aminobutanoate. 4-Aminobutyraldehyde + NAD+ + H2O <=> 4-Aminobutanoate + NADH + H+ (R02549, EC 1.2.1.3). Catalysed by aldehyde dehydrogenase (NAD+): aldh16a1, 137185612, 137185613, 137192016, aldh3a2b; aldehyde dehydrogenase family 9 member A1: aldh9a1a.1, aldh9a1b; aldehyde dehydrogenase family 7 member A1: aldh7a1.
  S-Adenosylmethioninamine + Spermidine => Spermine. S-Adenosylmethioninamine + Spermidine <=> 5'-Methylthioadenosine + Spermine (R02869, EC 2.5.1.22). Catalysed by spermine synthase: sms (137195552).
  L-Proline => Hydroxyproline. L-Proline + 2-Oxoglutarate + Oxygen <=> Hydroxyproline + Succinate + CO2 (R01252, EC 1.14.11.2). Catalysed by prolyl 4-hydroxylase: 137172721, p4ha3 (137186301), 137195864, p4ha1b (137197205).
  Hydroxyproline => L-1-Pyrroline-3-hydroxy-5-carboxylate. Hydroxyproline + Quinone <=> L-1-Pyrroline-3-hydroxy-5-carboxylate + Hydroquinone (R03295, EC 1.5.5.3). Catalysed by hydroxyproline dehydrogenase: prodh2 (137171603).
  L-1-Pyrroline-3-hydroxy-5-carboxylate => Hydroxyproline. Hydroxyproline + NAD+ <=> L-1-Pyrroline-3-hydroxy-5-carboxylate + NADH + H+ (R03291, EC 1.5.1.2). Catalysed by pyrroline-5-carboxylate reductase: pycr1b, pycr3, pycr1a.
  L-1-Pyrroline-3-hydroxy-5-carboxylate => Hydroxyproline. Hydroxyproline + NADP+ <=> L-1-Pyrroline-3-hydroxy-5-carboxylate + NADPH + H+ (R03293, EC 1.5.1.2). Catalysed by pyrroline-5-carboxylate reductase: pycr1b, pycr3, pycr1a.
  L-erythro-4-Hydroxyglutamate => (4R)-4-Hydroxy-2-oxoglutarate. L-erythro-4-Hydroxyglutamate + 2-Oxoglutarate <=> (4R)-4-Hydroxy-2-oxoglutarate + L-Glutamate (R05052, EC 2.6.1.1). Catalysed by aspartate aminotransferase, cytoplasmic: 137180180, got1l1 (137194531), got1 (137197025); aspartate aminotransferase, mitochondrial: 137183451.
  (4R)-4-Hydroxy-2-oxoglutarate => Glyoxylate + Pyruvate. (4R)-4-Hydroxy-2-oxoglutarate <=> Pyruvate + Glyoxylate (R00471, EC 4.1.3.16). Catalysed by 4-hydroxy-2-oxoglutarate aldolase: hoga1 (137180182).
  D-Proline => 1-Pyrroline-2-carboxylate. D-Proline + Oxygen <=> 1-Pyrroline-2-carboxylate + Hydrogen peroxide (R02894, EC 1.4.3.3). Catalysed by D-amino-acid oxidase: 137196876.
  Peptide => L-Proline. Peptide + H2O <=> L-Proline + Peptide (R00135, EC 3.4.11.5). Catalysed by cytosol aminopeptidase: lap3 (137179935).
  trans-3-Hydroxy-L-proline => 1-Pyrroline-2-carboxylate. trans-3-Hydroxy-L-proline <=> 1-Pyrroline-2-carboxylate + H2O (R04374, EC 4.2.1.77). Catalysed by trans-L-3-hydroxyproline dehydratase: 137169140.

This pathway is Arginine and proline metabolism - Thunnus thynnus (Atlantic bluefin tuna).
KEGG pathway tty00330
Class: Metabolism > Amino acid metabolism

Modules complete in this genome
  Polyamine biosynthesis, arginine => ornithine => putrescine (M00134)
  Creatine pathway (M00047)
  Proline biosynthesis, glutamate => proline (M00015)
  Proline metabolism (M00972)
